Agmatine biosynthesis in Kosakonia oryziphila

Class: Amine and polyamine biosynthesis. Proteins placed by automatic annotation (unreviewed entries).

Sub-pathway: agmatine from L-arginine
Step 1 of 1: arginine decarboxylase (EC 4.1.1.19). Genes: speA (GA0061070_10043, A0A1C4A828)
  L-arginine + H(+) = agmatine + CO2 [RHEA:17641]
